Fatty acid degradation - Acuticoccus sp. I52.16.1
KEGG pathway acut00071
Organism: Acuticoccus sp. I52.16.1 (Prokaryotes > Bacteria > Alphaproteobacteria > Acuticoccus)
The steps and any description are KEGG's general ones. This genome's genes are matched to them by orthology.
Class: Metabolism > Lipid metabolism

[beta-Oxidation (module M00087, complete in this genome)]
1. Palmitoyl-CoA => trans-Hexadec-2-enoyl-CoA. Palmitoyl-CoA + FAD <=> trans-Hexadec-2-enoyl-CoA + FADH2 (R01279, EC 1.3.8.7). Catalysed by acyl-CoA dehydrogenase: MRB58_04220, MRB58_12240, MRB58_14235, MRB58_14825, MRB58_15305, MRB58_15775, MRB58_19435.
2. trans-Hexadec-2-enoyl-CoA <=> (S)-3-Hydroxyhexadecanoyl-CoA. (S)-3-Hydroxyhexadecanoyl-CoA <=> trans-Hexadec-2-enoyl-CoA + H2O (R04738, EC 4.2.1.17). Catalysed by enoyl-CoA hydratase: MRB58_16470; 3-hydroxyacyl-CoA dehydrogenase / enoyl-CoA hydratase / 3-hydroxybutyryl-CoA epimerase: MRB58_24100.
3. (S)-3-Hydroxyhexadecanoyl-CoA <=> 3-Oxopalmitoyl-CoA. (S)-3-Hydroxyhexadecanoyl-CoA + NAD+ <=> 3-Oxopalmitoyl-CoA + NADH + H+ (R04737, EC 1.1.1.35). Catalysed by 3-hydroxyacyl-CoA dehydrogenase / enoyl-CoA hydratase / 3-hydroxybutyryl-CoA epimerase: MRB58_24100; 3-hydroxyacyl-CoA dehydrogenase: MRB58_02940, MRB58_14275.
4. 3-Oxopalmitoyl-CoA <=> Tetradecanoyl-CoA + Acetyl-CoA. Reaction R03991. No gene is listed for this step.
5. Tetradecanoyl-CoA => trans-Tetradec-2-enoyl-CoA. Tetradecanoyl-CoA + FAD <=> trans-Tetradec-2-enoyl-CoA + FADH2 (R03990, EC 1.3.8.7). Catalysed by acyl-CoA dehydrogenase: MRB58_04220, MRB58_12240, MRB58_14235, MRB58_14825, MRB58_15305, MRB58_15775, MRB58_19435.
6. trans-Tetradec-2-enoyl-CoA <=> (S)-3-Hydroxytetradecanoyl-CoA. (S)-3-Hydroxytetradecanoyl-CoA <=> trans-Tetradec-2-enoyl-CoA + H2O (R04740, EC 4.2.1.17). Catalysed by enoyl-CoA hydratase: MRB58_16470; 3-hydroxyacyl-CoA dehydrogenase / enoyl-CoA hydratase / 3-hydroxybutyryl-CoA epimerase: MRB58_24100.
7. (S)-3-Hydroxytetradecanoyl-CoA <=> 3-Oxotetradecanoyl-CoA. (S)-3-Hydroxytetradecanoyl-CoA + NAD+ <=> 3-Oxotetradecanoyl-CoA + NADH (R04739, EC 1.1.1.35). Catalysed by 3-hydroxyacyl-CoA dehydrogenase / enoyl-CoA hydratase / 3-hydroxybutyryl-CoA epimerase: MRB58_24100; 3-hydroxyacyl-CoA dehydrogenase: MRB58_02940, MRB58_14275.
8. 3-Oxotetradecanoyl-CoA <=> Lauroyl-CoA + Acetyl-CoA. Reaction R03858. No gene is listed for this step.
9. Lauroyl-CoA => 2-trans-Dodecenoyl-CoA. Lauroyl-CoA + FAD <=> 2-trans-Dodecenoyl-CoA + FADH2 (R03857, EC 1.3.8.7). Catalysed by acyl-CoA dehydrogenase: MRB58_04220, MRB58_12240, MRB58_14235, MRB58_14825, MRB58_15305, MRB58_15775, MRB58_19435.
10. 2-trans-Dodecenoyl-CoA <=> (S)-3-Hydroxydodecanoyl-CoA. (S)-3-Hydroxydodecanoyl-CoA <=> 2-trans-Dodecenoyl-CoA + H2O (R04170, EC 4.2.1.17). Catalysed by enoyl-CoA hydratase: MRB58_16470; 3-hydroxyacyl-CoA dehydrogenase / enoyl-CoA hydratase / 3-hydroxybutyryl-CoA epimerase: MRB58_24100.
11. (S)-3-Hydroxydodecanoyl-CoA <=> 3-Oxododecanoyl-CoA. (S)-3-Hydroxydodecanoyl-CoA + NAD+ <=> 3-Oxododecanoyl-CoA + NADH + H+ (R04741, EC 1.1.1.35). Catalysed by 3-hydroxyacyl-CoA dehydrogenase / enoyl-CoA hydratase / 3-hydroxybutyryl-CoA epimerase: MRB58_24100; 3-hydroxyacyl-CoA dehydrogenase: MRB58_02940, MRB58_14275.
12. 3-Oxododecanoyl-CoA <=> Decanoyl-CoA + Acetyl-CoA. Reaction R04742. No gene is listed for this step.
13. Decanoyl-CoA => trans-Dec-2-enoyl-CoA. Decanoyl-CoA + FAD <=> trans-Dec-2-enoyl-CoA + FADH2 (R04754, EC 1.3.8.7). Catalysed by acyl-CoA dehydrogenase: MRB58_04220, MRB58_12240, MRB58_14235, MRB58_14825, MRB58_15305, MRB58_15775, MRB58_19435.
14. trans-Dec-2-enoyl-CoA <=> (S)-Hydroxydecanoyl-CoA. (S)-Hydroxydecanoyl-CoA <=> trans-Dec-2-enoyl-CoA + H2O (R04744, EC 4.2.1.17). Catalysed by enoyl-CoA hydratase: MRB58_16470; 3-hydroxyacyl-CoA dehydrogenase / enoyl-CoA hydratase / 3-hydroxybutyryl-CoA epimerase: MRB58_24100.
15. (S)-Hydroxydecanoyl-CoA <=> 3-Oxodecanoyl-CoA. (S)-Hydroxydecanoyl-CoA + NAD+ <=> 3-Oxodecanoyl-CoA + NADH + H+ (R04743, EC 1.1.1.35). Catalysed by 3-hydroxyacyl-CoA dehydrogenase: MRB58_02940, MRB58_14275.
16. 3-Oxodecanoyl-CoA <=> Octanoyl-CoA + Acetyl-CoA. Reaction R03778. No gene is listed for this step.
17. Octanoyl-CoA => trans-Oct-2-enoyl-CoA. Octanoyl-CoA + FAD <=> trans-Oct-2-enoyl-CoA + FADH2 (R03777, EC 1.3.8.7). Catalysed by acyl-CoA dehydrogenase: MRB58_04220, MRB58_12240, MRB58_14235, MRB58_14825, MRB58_15305, MRB58_15775, MRB58_19435.
18. trans-Oct-2-enoyl-CoA <=> (S)-3-Hydroxyoctanoyl-CoA. (S)-3-Hydroxyoctanoyl-CoA <=> trans-Oct-2-enoyl-CoA + H2O (R04746, EC 4.2.1.17). Catalysed by enoyl-CoA hydratase: MRB58_16470; 3-hydroxyacyl-CoA dehydrogenase / enoyl-CoA hydratase / 3-hydroxybutyryl-CoA epimerase: MRB58_24100.
19. (S)-3-Hydroxyoctanoyl-CoA <=> 3-Oxooctanoyl-CoA. (S)-3-Hydroxyoctanoyl-CoA + NAD+ <=> 3-Oxooctanoyl-CoA + NADH + H+ (R04745, EC 1.1.1.35). Catalysed by 3-hydroxyacyl-CoA dehydrogenase / enoyl-CoA hydratase / 3-hydroxybutyryl-CoA epimerase: MRB58_24100; 3-hydroxyacyl-CoA dehydrogenase: MRB58_02940, MRB58_14275.
20. 3-Oxooctanoyl-CoA <=> Hexanoyl-CoA + Acetyl-CoA. Reaction R04747. No gene is listed for this step.
21. Hexanoyl-CoA => trans-Hex-2-enoyl-CoA. Hexanoyl-CoA + FAD <=> trans-Hex-2-enoyl-CoA + FADH2 (R04751, EC 1.3.8.1, 1.3.8.7). Catalysed by butyryl-CoA dehydrogenase: MRB58_16525; acyl-CoA dehydrogenase: MRB58_04220, MRB58_12240, MRB58_14235, MRB58_14825, MRB58_15305, MRB58_15775, MRB58_19435.
22. trans-Hex-2-enoyl-CoA <=> (S)-Hydroxyhexanoyl-CoA. (S)-Hydroxyhexanoyl-CoA <=> trans-Hex-2-enoyl-CoA + H2O (R04749, EC 4.2.1.17). Catalysed by enoyl-CoA hydratase: MRB58_16470; 3-hydroxyacyl-CoA dehydrogenase / enoyl-CoA hydratase / 3-hydroxybutyryl-CoA epimerase: MRB58_24100.
23. (S)-Hydroxyhexanoyl-CoA <=> 3-Oxohexanoyl-CoA. (S)-Hydroxyhexanoyl-CoA + NAD+ <=> 3-Oxohexanoyl-CoA + NADH + H+ (R04748, EC 1.1.1.35). Catalysed by 3-hydroxyacyl-CoA dehydrogenase / enoyl-CoA hydratase / 3-hydroxybutyryl-CoA epimerase: MRB58_24100; 3-hydroxyacyl-CoA dehydrogenase: MRB58_02940, MRB58_14275.
24. 3-Oxohexanoyl-CoA <=> Butanoyl-CoA + Acetyl-CoA. Acetyl-CoA + Butanoyl-CoA <=> CoA + 3-Oxohexanoyl-CoA (R01177, EC 2.3.1.9). Catalysed by acetyl-CoA C-acetyltransferase: MRB58_00545, MRB58_02760, MRB58_07895, MRB58_14230.
25. Butanoyl-CoA => Crotonoyl-CoA. Butanoyl-CoA + FAD <=> FADH2 + Crotonoyl-CoA (R01175, EC 1.3.8.1, 1.3.8.7). Catalysed by butyryl-CoA dehydrogenase: MRB58_16525; acyl-CoA dehydrogenase: MRB58_04220, MRB58_12240, MRB58_14235, MRB58_14825, MRB58_15305, MRB58_15775, MRB58_19435.
26. Crotonoyl-CoA <=> (S)-3-Hydroxybutanoyl-CoA. (S)-3-Hydroxybutanoyl-CoA <=> Crotonoyl-CoA + H2O (R03026, EC 4.2.1.17). Catalysed by enoyl-CoA hydratase: MRB58_16470; 3-hydroxyacyl-CoA dehydrogenase / enoyl-CoA hydratase / 3-hydroxybutyryl-CoA epimerase: MRB58_24100.
27. (S)-3-Hydroxybutanoyl-CoA <=> Acetoacetyl-CoA. (S)-3-Hydroxybutanoyl-CoA + NAD+ <=> Acetoacetyl-CoA + NADH + H+ (R01975, EC 1.1.1.35). Catalysed by 3-hydroxyacyl-CoA dehydrogenase / enoyl-CoA hydratase / 3-hydroxybutyryl-CoA epimerase: MRB58_24100; 3-hydroxyacyl-CoA dehydrogenase: MRB58_02940, MRB58_14275.
28. Acetoacetyl-CoA <=> Acetyl-CoA. 2 Acetyl-CoA <=> CoA + Acetoacetyl-CoA (R00238, EC 2.3.1.9). Catalysed by acetyl-CoA C-acetyltransferase: MRB58_00545, MRB58_02760, MRB58_07895, MRB58_14230.

[Further reactions]
Hexadecanoic acid <=> Palmitoyl-CoA. ATP + Hexadecanoic acid + CoA <=> AMP + Palmitoyl-CoA + Diphosphate (R01280, EC 6.2.1.3). Catalysed by long-chain-fatty-acid---CoA ligase: MRB58_00610, MRB58_15140, MRB58_21260.
(S)-3-Hydroxybutanoyl-CoA <=> (R)-3-Hydroxybutanoyl-CoA (R03276, EC 5.1.2.3). Catalysed by 3-hydroxyacyl-CoA dehydrogenase / enoyl-CoA hydratase / 3-hydroxybutyryl-CoA epimerase: MRB58_24100.
Acyl-carrier protein + Long-chain fatty acid <=> Long-chain acyl-[acyl-carrier protein]. ATP + Long-chain fatty acid + Acyl-carrier protein <=> AMP + Diphosphate + Long-chain acyl-[acyl-carrier protein] (R01406, EC 6.2.1.20). Catalysed by acyl-[acyl-carrier-protein]-phospholipid O-acyltransferase / long-chain-fatty-acid--[acyl-carrier-protein] ligase: MRB58_20385.
Glutaryl-CoA => Crotonoyl-CoA. Glutaryl-CoA + FAD <=> FADH2 + Crotonoyl-CoA + CO2 (R02487, EC 1.3.8.6). Catalysed by glutaryl-CoA dehydrogenase: MRB58_20935.
Primary alcohol <=> Aldehyde. Primary alcohol + NAD+ <=> Aldehyde + NADH + H+ (R00623, EC 1.1.1.1). Catalysed by S-(hydroxymethyl)glutathione dehydrogenase / alcohol dehydrogenase: MRB58_04355, MRB58_15060; alcohol dehydrogenase, propanol-preferring: adhP (MRB58_03185).
Aldehyde <=> Fatty acid. Aldehyde + NAD+ + H2O <=> Fatty acid + NADH + H+ (R00631, EC 1.2.1.3). Catalysed by aldehyde dehydrogenase (NAD+): MRB58_12100.
Oxidized rubredoxin => Reduced rubredoxin. 2 Reduced rubredoxin + NAD+ + H+ <=> 2 Oxidized rubredoxin + NADH (R02000, EC 1.18.1.3). Catalysed by 3-phenylpropionate/trans-cinnamate dioxygenase ferredoxin reductase component: MRB58_03445.

[Modules complete in this genome]
beta-Oxidation, acyl-CoA synthesis (M00086)
beta-Oxidation (M00087)
